Histidine metabolism in Euryhalocaulis caribicus JL2009
Subsystem of EMBL GEMs Euryhalocaulis caribicus JL2009, a genome-scale metabolic model of Euryhalocaulis caribicus JL2009. It holds 15 reactions and 15 genes.
The model file names no subsystems; reactions are grouped by the subsystem or pathway that their identifiers have in BiGG, VMH, KEGG or MetaCyc, so a group may be only a fragment of its pathway.

reaction | equation | compartment | EC | gene rule | PMID
Allantoate amidinohydrolase  reversible | Allantoate + H2O <=> (-)-Ureidoglycolate + Urea | cytosol | 3.5.3.4 | WP_022696570.1 | -
Histidinol-phosphatase | H2O + L-Histidinol phosphate => L-Histidinol + Phosphate | cytosol | 3.1.3.15 | WP_022698327.1 or WP_081639593.1 | -
Histidinol dehydrogenase | H2O + L-Histidinol + 2 Nicotinamide adenine dinucleotide => 3 H+ + L-Histidine + 2 Nicotinamide adenine dinucleotide - reduced | cytosol | 1.1.1.23 | WP_022698378.1 | -
Histidase r | L-Histidine => Ammonium + Urocanate | cytosol | 4.3.1.3 | WP_022698151.1 | -
Urocanase | H2O + Urocanate => 4-Imidazolone-5-propanoate | cytosol | 4.2.1.49 | WP_022698788.1 | -
Imidazolonepropionase | H2O + 4-Imidazolone-5-propanoate => H+ + N-Formimidoyl-L-glutamate | cytosol | 3.5.2.7 | WP_027068529.1 | -
FORGLUIH | 2 H+ + H2O + N-Formimidoyl-L-glutamate => Ammonia + N-Formyl-L-glutamate | cytosol | 3.5.3.13 | WP_027068528.1 | -
N-Formyl-L-glutamate amidohydrolase | H2O + N-Formyl-L-glutamate => Formate + L-Glutamate + 2 H+ | cytosol | 3.5.1.68 | WP_022698786.1 | -
Phosphoribosylpyrophosphate synthetase | ATP + Alpha-D-Ribose 5-phosphate <=> AMP + H+ + 5-Phospho-alpha-D-ribose 1-diphosphate | cytosol | 2.7.6.1 | WP_022697044.1 | -
ATP phosphoribosyltransferase | ATP + 5-Phospho-alpha-D-ribose 1-diphosphate => Diphosphate + 1-(5-Phosphoribosyl)-ATP | cytosol | 2.4.2.17 | WP_022698377.1 | -
Phosphoribosyl-ATP pyrophosphatase | H2O + 1-(5-Phosphoribosyl)-ATP => H+ + Diphosphate + 1-(5-Phosphoribosyl)-AMP | cytosol | 3.6.1.31 | WP_022698383.1 | -
Phosphoribosyl-AMP cyclohydrolase | H2O + 1-(5-Phosphoribosyl)-AMP => 1-(5-Phosphoribosyl)-5-[(5-phosphoribosylamino)methylideneamino]imidazole-4-carboxamide | cytosol | 3.5.4.19 | WP_022698383.1 | -
1-(5-phosphoribosyl)-5-[(5-phosphoribosylamino)methylideneamino)imidazole-4-carboxamide isomerase | 1-(5-Phosphoribosyl)-5-[(5-phosphoribosylamino)methylideneamino]imidazole-4-carboxamide <=> 5-[(5-phospho-1-deoxyribulos-1-ylamino)methylideneamino]-1-(5-phosphoribosyl)imidazole-4-carboxamide | cytosol | 5.3.1.16 | WP_022698381.1 | -
Imidazole-glycerol-3-phosphate synthase | L-Glutamine + 5-[(5-phospho-1-deoxyribulos-1-ylamino)methylideneamino]-1-(5-phosphoribosyl)imidazole-4-carboxamide => 5-Amino-1-(5-Phospho-D-ribosyl)imidazole-4-carboxamide + D-erythro-1-(Imidazol-4-yl)glycerol 3-phosphate + L-Glutamate + H+ | cytosol | 4.1.3.- | WP_022698380.1 and WP_022698382.1 | -
Imidazoleglycerol-phosphate dehydratase | D-erythro-1-(Imidazol-4-yl)glycerol 3-phosphate => H2O + 3-(Imidazol-4-yl)-2-oxopropyl phosphate | cytosol | 4.2.1.19 | WP_081639593.1 | -

Genes: WP_022696570.1, WP_022698377.1, WP_027068528.1, WP_022698151.1, WP_022698378.1, WP_022698327.1, WP_081639593.1, WP_022698380.1, WP_022698382.1, WP_027068529.1, WP_022698786.1, WP_022698383.1, WP_022698381.1, WP_022697044.1, WP_022698788.1